Organism: Oryza sativa ssp. japonica
Source: MapMan bin assignment (PLAZA 5.0)

Hydroxylase (1):
LOC4341450

MapMan bin: Phytohormone action > brassinosteroid > conjugation and degradation
Identifier: 11.3.3
Parent bin: Phytohormone action > brassinosteroid
Child terms with annotated genes: Phytohormone action > brassinosteroid > conjugation and degradation > brassinosteroid hydroxylase (CYP72B) (1)
